Organism: Rhodopirellula europaea 6C. Proteins placed by automatic annotation (unreviewed entries).

Sub-pathway: S-adenosyl-L-methionine from L-methionine
Step 1 of 1: methionine adenosyltransferase (EC 2.5.1.6). Genes: metK (RE6C_01105, M2B8Y4)
  L-methionine + ATP + H2O = S-adenosyl-L-methionine + phosphate + diphosphate [RHEA:21080]

Pathway: S-adenosyl-L-methionine biosynthesis (amino-acid biosynthesis) in Rhodopirellula europaea 6C.
